# NIM1K
Organism: Homo sapiens
Modification: phosphorylation
Evidence: text mining, prediction, high-throughput screens or automatic expansion of pathway diagrams; not curated as such by hand; the effect may be indirect
Protein name: Serine/threonine-protein kinase NIM1

Proteins and sites reported downstream:
1. CRK: Ser125 [PhosphoNetworks]